Organism: Xenorhabdus vietnamensis. Proteins placed by automatic annotation (unreviewed entries).

Sub-pathway: FMN from riboflavin (ATP route)
Step 1 of 1: riboflavin kinase (EC 2.7.1.26); FAD synthase (EC 2.7.7.2). Genes: Xvie_00080 (A0A1Y2SJQ9)
  riboflavin + ATP = FMN + ADP + H(+) [RHEA:14357]
  FMN + ATP + H(+) = FAD + diphosphate [RHEA:17237]

Pathway: FMN biosynthesis (cofactor biosynthesis) in Xenorhabdus vietnamensis.
